LPS lipid A biosynthesis in Blastococcus haudaquaticus

Class: Bacterial outer membrane biogenesis. Proteins placed by automatic annotation (unreviewed entries).

Member: UDP-N-acetylglucosamine diphosphorylase (EC 2.7.7.23); glucosamine-1-phosphate N-acetyltransferase (EC 2.3.1.157). Genes: glmU (SAMN06272739_2929, A0A286H162)
  N-acetyl-alpha-D-glucosamine 1-phosphate + UTP + H(+) = UDP-N-acetyl-alpha-D-glucosamine + diphosphate [RHEA:13509]
  alpha-D-glucosamine 1-phosphate + acetyl-CoA = N-acetyl-alpha-D-glucosamine 1-phosphate + CoA + H(+) [RHEA:13725]
